RNF130: predicted functional interactions
Reactome functional interaction network. Organism: Homo sapiens.

- RNF130 has a predicted functional interaction (classifier score) with RNF149 (0.92), RNF5 (0.91), UBE2Z (0.94).